ecModel (Yeast-Species-GEMs, ec_Zygosaccharomyces_rouxii_GEM): Pyruvate metabolism
Organism: Zygosaccharomyces rouxii
63 reactions and 42 genes.

1. (R)-lactate:ferricytochrome-c 2-oxidoreductase, EC 1.1.2.4, 1.1.99.-
   (R)-lactate [cytoplasm] + 2 ferricytochrome c [mitochondrion] → 2 ferrocytochrome c [mitochondrion] + pyruvate [cytoplasm]
   Genes: (C5DQS7_ZYGRC and C5DXI1_ZYGRC) or (ZYRO0D13420g and C5DXI1_ZYGRC) or (C5DXI1_ZYGRC and C5DTK2_ZYGRC)

2. pyruvate carboxylase (No1)
   ATP + bicarbonate + pyruvate + 4.6296e-06 prot_C5DT23 → ADP + H+ + oxaloacetate + phosphate  (cytoplasm)
   Genes: ZYRO0C04818g

3. phosphoenolpyruvate carboxykinase, EC 4.1.1.49
   ATP + oxaloacetate → ADP + CO2 + phosphoenolpyruvate  (cytoplasm)
   Genes: C5DSF5_ZYGRC

4. pyruvate kinase (No1)
   ADP + H+ + phosphoenolpyruvate + 1.1973e-06 prot_C5DV84 → ATP + pyruvate  (cytoplasm)
   Genes: C5DV84_ZYGRC

5. malate dehydrogenase, cytoplasmic (reversible) (No1)
   H+ + NADH + oxaloacetate + 6.101e-08 prot_C5DSS7 → (S)-malate + NAD  (cytoplasm)
   Genes: C5DSS7_ZYGRC

6. fumarase, cytoplasmic (reversible), EC 4.2.1.2
   (S)-malate → fumarate + H2O  (cytoplasm)
   Genes: C5DTE8_ZYGRC

7. fumarase, cytoplasmic, EC 4.2.1.2
   fumarate + H2O → (S)-malate  (cytoplasm)
   Genes: C5DTE8_ZYGRC

8. malate dehydrogenase, cytoplasmic (No1)
   (S)-malate + NAD + 1.5432e-05 prot_C5DSS7 → H+ + NADH + oxaloacetate  (cytoplasm)
   Genes: C5DSS7_ZYGRC

9. (R)-lactate:ferricytochrome-c 2-oxidoreductase, EC 1.1.2.4, 1.1.99.-
   (R)-lactate + 2 ferricytochrome c → 2 ferrocytochrome c + pyruvate  (mitochondrion)
   Genes: C5DTK2_ZYGRC and C5DXI1_ZYGRC

10. pyruvate dehydrogenase (No1)
   CoA [mitochondrion] + NAD [mitochondrion] + pyruvate [mitochondrion] + 3.9739e-06 prot_C5DXA8 [cytoplasm] + 3.9739e-06 prot_C5DP81 [cytoplasm] + 3.9739e-06 prot_C5DQ72 [cytoplasm] + 3.9739e-06 prot_C5DSP9 [cytoplasm] → acetyl-CoA [mitochondrion] + CO2 [mitochondrion] + NADH [mitochondrion]
   Genes: C5DQ72_ZYGRC and C5DSP9_ZYGRC and C5DXA8_ZYGRC and C5DP81_ZYGRC

11. 2-isopropylmalate synthase, EC 2.3.3.13
   3-methyl-2-oxobutanoate + acetyl-CoA + H2O → 2-isopropylmalate + CoA + H+  (mitochondrion)
   Genes: C5DRM6_ZYGRC or ZYRO0C05324g

12. acetyl-CoA C-acetyltransferase, EC 2.3.1.9
   2 acetyl-CoA → acetoacetyl-CoA + CoA  (mitochondrion)
   Genes: C5DPE5_ZYGRC

13. acetyl-CoA C-acetyltransferase (reversible), EC 2.3.1.9
   acetoacetyl-CoA + CoA → 2 acetyl-CoA  (mitochondrion)
   Genes: C5DPE5_ZYGRC

14. acetyl-Coa carboxylase, EC 6.3.4.14, 6.4.1.2
   acetyl-CoA + ATP + bicarbonate → ADP + H+ + malonyl-CoA + phosphate  (mitochondrion)
   Genes: C5DVR9_ZYGRC

15. acetyl-CoA hydrolase, EC 3.1.2.1
   acetyl-CoA + H2O → acetate + CoA + H+  (mitochondrion)
   Genes: C5DU17_ZYGRC

16. succinyl-CoA:acetate CoA transferase, EC 3.1.2.1
   acetate + succinyl-CoA → acetyl-CoA + succinate  (mitochondrion)
   Genes: C5DU17_ZYGRC

17. homocitrate synthase, EC 2.3.3.14
   2-oxoglutarate + acetyl-CoA + H2O → CoA + H+ + homocitrate  (mitochondrion)
   Genes: C5DTL1_ZYGRC or C5DTL1_ZYGRC

18. succinyl-CoA:acetate CoA transferase (reversible), EC 3.1.2.1
   acetyl-CoA + succinate → acetate + succinyl-CoA  (mitochondrion)
   Genes: C5DU17_ZYGRC

19. acetyl-CoA synthetase (arm)
   acetate + ATP + CoA → pmet_r_0113  (mitochondrion)
   Genes: C5DSJ7_ZYGRC or C5DYN3_ZYGRC

20. acetyl-CoA synthetase (No1)
   4.1708e-06 prot_C5DSJ7 [cytoplasm] + pmet_r_0113 [mitochondrion] → acetyl-CoA [mitochondrion] + AMP [mitochondrion] + diphosphate [mitochondrion]
   Genes: C5DSJ7_ZYGRC

21. acetyl-CoA synthetase (No2)
   4.1708e-06 prot_C5DYN3 [cytoplasm] + pmet_r_0113 [mitochondrion] → acetyl-CoA [mitochondrion] + AMP [mitochondrion] + diphosphate [mitochondrion]
   Genes: C5DYN3_ZYGRC

22. (S)-lactate:ferricytochrome-c 2-oxidoreductase, EC 1.1.2.3
   (S)-lactate [cytoplasm] + 2 ferricytochrome c [mitochondrion] → 2 ferrocytochrome c [mitochondrion] + pyruvate [cytoplasm]
   Genes: C5DXI1_ZYGRC and C5DS44_ZYGRC

23. aldehyde dehydrogenase (acetylaldehyde, NAD), EC 1.2.1.5
   acetaldehyde + H2O + NAD → acetate + 2 H+ + NADH  (mitochondrion)
   Genes: C5DSI8_ZYGRC or C5DTH7_ZYGRC

24. aldehyde dehydrogenase (acetylaldehyde, NADP), EC 1.2.1.5
   acetaldehyde + H2O + NADP(+) → acetate + 2 H+ + NADPH  (mitochondrion)
   Genes: C5DSI8_ZYGRC or C5DTH7_ZYGRC

25. aldehyde dehydrogenase (indole-3-acetaldehyde, NAD), EC 1.2.1.5
   H2O + indol-3-ylacetaldehyde + NAD → 2 H+ + indole-3-acetate + NADH  (mitochondrion)
   Genes: C5DSI8_ZYGRC or C5DTH7_ZYGRC

26. aldehyde dehydrogenase (indole-3-acetaldehyde, NADP), EC 1.2.1.5
   H2O + indol-3-ylacetaldehyde + NADP(+) → 2 H+ + indole-3-acetate + NADPH  (mitochondrion)
   Genes: C5DSI8_ZYGRC or C5DTH7_ZYGRC

27. Aminobutyraldehyde dehydrogenase, EC 1.2.1.5
   4-aminobutanal + H2O + NAD → gamma-aminobutyrate + 2 H+ + NADH  (mitochondrion)
   Genes: C5DSI8_ZYGRC or C5DTH7_ZYGRC

28. L-lactaldehyde:NADP+ 1-oxidoreductase, EC 1.1.1.-, 1.1.1.21, 1.1.1.265, 1.1.1.283
   H+ + methylglyoxal + NADPH → (S)-lactaldehyde + NADP(+)  (cytoplasm)
   Genes: ZYRO0F18656g or ZYRO0A13574g or ZYRO0F05214g or ZYRO0B00330g or ZYRO0E10362g or ZYRO0G15400g or C5DNY9_ZYGRC or ZYRO0E10362g or ZYRO0E10362g or C5DPV2_ZYGRC

29. aldehyde dehydrogenase (acetaldehyde, NADP), EC 1.2.1.4
   acetaldehyde + H2O + NADP(+) → acetate + 2 H+ + NADPH  (cytoplasm)
   Genes: C5DSI8_ZYGRC or C5DTH7_ZYGRC

30. acetyl-CoA synthetase (arm)
   acetate + ATP + CoA → pmet_r_0112  (cytoplasm)
   Genes: C5DSJ7_ZYGRC or C5DYN3_ZYGRC

31. acetyl-CoA synthetase (No1)
   pmet_r_0112 + 4.1708e-06 prot_C5DSJ7 → acetyl-CoA + AMP + diphosphate  (cytoplasm)
   Genes: C5DSJ7_ZYGRC

32. 2-isopropylmalate synthase, EC 2.3.3.13
   3-methyl-2-oxobutanoate + acetyl-CoA + H2O → 2-isopropylmalate + CoA + H+  (cytoplasm)
   Genes: C5DRM6_ZYGRC or ZYRO0C05324g

33. acetyl-CoA C-acetyltransferase, EC 2.3.1.9
   2 acetyl-CoA → acetoacetyl-CoA + CoA  (cytoplasm)
   Genes: C5DPE5_ZYGRC

34. acetyl-CoA C-acetyltransferase (reversible), EC 2.3.1.9
   acetoacetyl-CoA + CoA → 2 acetyl-CoA  (cytoplasm)
   Genes: C5DPE5_ZYGRC

35. acetyl-CoA carboxylase, reaction, EC 6.3.4.14
   acetyl-CoA + ATP + bicarbonate → ADP + H+ + malonyl-CoA + phosphate  (cytoplasm)
   Genes: C5DXL1_ZYGRC and C5DVR9_ZYGRC

36. malate synthase, EC 2.3.3.9
   acetyl-CoA + glyoxylate + H2O → (S)-malate + CoA + H+  (cytoplasm)
   Genes: C5DSE8_ZYGRC

37. acetyl-CoA synthetase (No2)
   pmet_r_0112 + 4.1708e-06 prot_C5DYN3 → acetyl-CoA + AMP + diphosphate  (cytoplasm)
   Genes: C5DYN3_ZYGRC

38. aldehyde dehydrogenase (indole-3-acetaldehyde, NADP), EC 1.2.1.4
   H2O + indol-3-ylacetaldehyde + NADP(+) → 2 H+ + indole-3-acetate + NADPH  (cytoplasm)
   Genes: C5DSI8_ZYGRC or C5DTH7_ZYGRC

39. malate synthase, EC 2.3.3.9
   acetyl-CoA + glyoxylate + H2O → (S)-malate + CoA + H+  (peroxisome)
   Genes: C5DSE8_ZYGRC

40. malate dehydrogenase, peroxisomal, EC 1.1.1.37
   (S)-malate + NAD → H+ + NADH + oxaloacetate  (peroxisome)
   Genes: C5DQ43_ZYGRC

41. malate dehydrogenase, peroxisomal (reversible), EC 1.1.1.37
   H+ + NADH + oxaloacetate → (S)-malate + NAD  (peroxisome)
   Genes: C5DQ43_ZYGRC

42. acetyl-CoA synthetase nuclear (arm)
   acetate + ATP + CoA → pmet_r_0114  (nucleus)
   Genes: C5DSJ7_ZYGRC or C5DYN3_ZYGRC

43. acetyl-CoA synthetase nuclear (No1)
   4.1708e-06 prot_C5DSJ7 [cytoplasm] + pmet_r_0114 [nucleus] → acetyl-CoA [nucleus] + AMP [nucleus] + diphosphate [nucleus]
   Genes: C5DSJ7_ZYGRC

44. homocitrate synthase, EC 2.3.3.14
   2-oxoglutarate + acetyl-CoA + H2O → CoA + H+ + homocitrate  (nucleus)
   Genes: C5DTL1_ZYGRC or C5DTL1_ZYGRC

45. acetyl-CoA synthetase nuclear (No2)
   4.1708e-06 prot_C5DYN3 [cytoplasm] + pmet_r_0114 [nucleus] → acetyl-CoA [nucleus] + AMP [nucleus] + diphosphate [nucleus]
   Genes: C5DYN3_ZYGRC

46. glycine cleavage system (No1)
   L-glycine [mitochondrion] + NAD [mitochondrion] + THF [mitochondrion] + 3.0899e-07 prot_C5DPI0 [cytoplasm] + 3.0899e-07 prot_C5DSK7 [cytoplasm] + 3.0899e-07 prot_C5DXA8 [cytoplasm] + 3.0899e-07 prot_C5E4R6 [cytoplasm] → 5,10-methylenetetrahydrofolate [mitochondrion] + ammonium [mitochondrion] + CO2 [mitochondrion] + NADH [mitochondrion]
   Genes: C5DSK7_ZYGRC and C5DPI0_ZYGRC and C5DXA8_ZYGRC and C5E4R6_ZYGRC

47. tetrahydrofolate aminomethyltransferase (No1)
   5,10-methenyl-THF [mitochondrion] + H2O [mitochondrion] + 3.0899e-07 prot_C5DPI0 [cytoplasm] + 3.0899e-07 prot_C5DSK7 [cytoplasm] + 3.0899e-07 prot_C5DXA8 [cytoplasm] + 3.0899e-07 prot_C5E4R6 [cytoplasm] → 5-formyltetrahydrofolic acid [mitochondrion] + H+ [mitochondrion]
   Genes: C5DSK7_ZYGRC and C5DPI0_ZYGRC and C5DXA8_ZYGRC and C5E4R6_ZYGRC

48. fumarase, EC 4.2.1.2
   fumarate + H2O → (S)-malate  (mitochondrion)
   Genes: C5DTE8_ZYGRC

49. malic enzyme (NAD), EC 1.1.1.38
   (S)-malate + NAD → CO2 + NADH + pyruvate  (mitochondrion)
   Genes: C5DQP3_ZYGRC

50. malic enzyme (NADP), EC 1.1.1.38
   (S)-malate + NADP(+) → CO2 + NADPH + pyruvate  (mitochondrion)
   Genes: C5DQP3_ZYGRC

51. fumarase (reversible), EC 4.2.1.2
   (S)-malate → fumarate + H2O  (mitochondrion)
   Genes: C5DTE8_ZYGRC

52. malate dehydrogenase (No1)
   (S)-malate [mitochondrion] + NAD [mitochondrion] + 1.5432e-05 prot_C5E3W9 [cytoplasm] → H+ [mitochondrion] + NADH [mitochondrion] + oxaloacetate [mitochondrion]
   Genes: C5E3W9_ZYGRC

53. malate dehydrogenase (reversible) (No1)
   H+ [mitochondrion] + NADH [mitochondrion] + oxaloacetate [mitochondrion] + 6.101e-08 prot_C5E3W9 [cytoplasm] → (S)-malate [mitochondrion] + NAD [mitochondrion]
   Genes: C5E3W9_ZYGRC

54. glycine-cleavage complex (lipoamide) (No1)
   H+ [mitochondrion] + L-glycine [mitochondrion] + lipoamide [mitochondrion] + 4.2801e-07 prot_C5DPI0 [cytoplasm] + 4.2801e-07 prot_C5DSK7 [cytoplasm] + 4.2801e-07 prot_C5DXA8 [cytoplasm] + 4.2801e-07 prot_C5E4R6 [cytoplasm] → CO2 [mitochondrion] + S(8)-aminomethyldihydrolipoamide [mitochondrion]
   Genes: C5DSK7_ZYGRC and C5DPI0_ZYGRC and C5DXA8_ZYGRC and C5E4R6_ZYGRC

55. glycine-cleavage system (lipoamide) (No1)
   S(8)-aminomethyldihydrolipoamide [mitochondrion] + THF [mitochondrion] + 3.0899e-07 prot_C5DPI0 [cytoplasm] + 3.0899e-07 prot_C5DSK7 [cytoplasm] + 3.0899e-07 prot_C5DXA8 [cytoplasm] + 3.0899e-07 prot_C5E4R6 [cytoplasm] → 5,10-methylenetetrahydrofolate [mitochondrion] + ammonium [mitochondrion] + dihydrolipoamide [mitochondrion]
   Genes: C5DSK7_ZYGRC and C5DPI0_ZYGRC and C5DXA8_ZYGRC and C5E4R6_ZYGRC

56. glycine-cleavage complex (lipoamide) (arm)
   dihydrolipoamide + NAD → pmet_r_0505  (mitochondrion)
   Genes: (C5DSK7_ZYGRC and C5DPI0_ZYGRC and C5DXA8_ZYGRC and C5E4R6_ZYGRC) or (C5DY60_ZYGRC and C5DXA8_ZYGRC and C5DP90_ZYGRC)

57. glycine-cleavage complex (lipoamide) (No1)
   3.0899e-07 prot_C5DPI0 [cytoplasm] + 3.0899e-07 prot_C5DSK7 [cytoplasm] + 3.0899e-07 prot_C5DXA8 [cytoplasm] + 3.0899e-07 prot_C5E4R6 [cytoplasm] + pmet_r_0505 [mitochondrion] → H+ [mitochondrion] + lipoamide [mitochondrion] + NADH [mitochondrion]
   Genes: C5DSK7_ZYGRC and C5DPI0_ZYGRC and C5DXA8_ZYGRC and C5E4R6_ZYGRC

58. oxoglutarate dehydrogenase (lipoamide) (No1)
   2-oxoglutarate [mitochondrion] + H+ [mitochondrion] + lipoamide [mitochondrion] + 4.2801e-07 prot_C5DXA8 [cytoplasm] + 4.2801e-07 prot_C5DP90 [cytoplasm] + 4.2801e-07 prot_C5DY60 [cytoplasm] → CO2 [mitochondrion] + S(8)-succinyldihydrolipoamide [mitochondrion]
   Genes: C5DY60_ZYGRC and C5DXA8_ZYGRC and C5DP90_ZYGRC

59. oxoglutarate dehydrogenase (dihydrolipoamide S-succinyltransferase) (No1)
   CoA [mitochondrion] + S(8)-succinyldihydrolipoamide [mitochondrion] + 3.0899e-07 prot_C5DXA8 [cytoplasm] + 3.0899e-07 prot_C5DP90 [cytoplasm] + 3.0899e-07 prot_C5DY60 [cytoplasm] → dihydrolipoamide [mitochondrion] + succinyl-CoA [mitochondrion]
   Genes: C5DY60_ZYGRC and C5DXA8_ZYGRC and C5DP90_ZYGRC

60. glycine-cleavage complex (lipoamide) (No2)
   3.0899e-07 prot_C5DXA8 [cytoplasm] + pmet_r_0505 [mitochondrion] + 3.0899e-07 prot_C5DP90 [cytoplasm] + 3.0899e-07 prot_C5DY60 [cytoplasm] → H+ [mitochondrion] + lipoamide [mitochondrion] + NADH [mitochondrion]
   Genes: C5DY60_ZYGRC and C5DXA8_ZYGRC and C5DP90_ZYGRC

61. glycine-cleavage complex (lipoylprotein) (No1)
   H+ [mitochondrion] + L-glycine [mitochondrion] + lipoylprotein [mitochondrion] + 3.0899e-07 prot_C5DPI0 [cytoplasm] + 3.0899e-07 prot_C5DSK7 [cytoplasm] + 3.0899e-07 prot_C5DXA8 [cytoplasm] + 3.0899e-07 prot_C5E4R6 [cytoplasm] → CO2 [mitochondrion] + S(8)-aminomethyldihydrolipoylprotein [mitochondrion]
   Genes: C5DSK7_ZYGRC and C5DPI0_ZYGRC and C5DXA8_ZYGRC and C5E4R6_ZYGRC

62. glycine-cleavage complex (lipoylprotein) (No1)
   S(8)-aminomethyldihydrolipoylprotein [mitochondrion] + THF [mitochondrion] + 3.0899e-07 prot_C5DPI0 [cytoplasm] + 3.0899e-07 prot_C5DSK7 [cytoplasm] + 3.0899e-07 prot_C5DXA8 [cytoplasm] + 3.0899e-07 prot_C5E4R6 [cytoplasm] → 5,10-methylenetetrahydrofolate [mitochondrion] + ammonium [mitochondrion] + dihydrolipoylprotein [mitochondrion]
   Genes: C5DSK7_ZYGRC and C5DPI0_ZYGRC and C5DXA8_ZYGRC and C5E4R6_ZYGRC

63. glycine-cleavage complex (lipoylprotein) (No1)
   dihydrolipoylprotein [mitochondrion] + NAD [mitochondrion] + 3.0899e-07 prot_C5DPI0 [cytoplasm] + 3.0899e-07 prot_C5DSK7 [cytoplasm] + 3.0899e-07 prot_C5DXA8 [cytoplasm] + 3.0899e-07 prot_C5E4R6 [cytoplasm] → H+ [mitochondrion] + lipoylprotein [mitochondrion] + NADH [mitochondrion]
   Genes: C5DSK7_ZYGRC and C5DPI0_ZYGRC and C5DXA8_ZYGRC and C5E4R6_ZYGRC